Organism: Marivirga tractuosa DSM 4126, genome GCF_000183425.1 (Bacteroidota); 6 of 8 orthologous groups of one pathway present.

- UbiE, Ubiquinone/menaquinone biosynthesis C-methylase UbiE/MenG (COG2226): FTRAC_RS01485 (WP_013452454.1, 235 aa), FTRAC_RS08665 (WP_013453859.1, 200 aa), FTRAC_RS11180 (WP_013454361.1, 233 aa), FTRAC_RS11635 (WP_013454449.1, 241 aa), FTRAC_RS11800 (WP_013454482.1, 250 aa), FTRAC_RS14870 (WP_013455095.1, 240 aa), FTRAC_RS15615 (WP_013455239.1, 255 aa), FTRAC_RS17300 (WP_221405909.1, 132 aa)
- BioF, 7-keto-8-aminopelargonate synthetase (COG0156; EC 2.3.1.47): FTRAC_RS05100 (WP_041650370.1, 370 aa), FTRAC_RS07915 (WP_013453716.1, 416 aa), FTRAC_RS15445 (WP_013455205.1, 450 aa), FTRAC_RS18495 (WP_013455814.1, 395 aa)
- BioA, Adenosylmethionine-8-amino-7-oxononanoate aminotransferase (COG0161; EC 2.6.1.62): FTRAC_RS05090 (WP_013453160.1, 424 aa)
- BioD, Dethiobiotin synthetase (COG0132; EC 6.3.3.3): FTRAC_RS05095 (WP_013453161.1, 202 aa)
- BioB, Biotin synthase (COG0502; EC 2.8.1.6): FTRAC_RS05465 (WP_013453234.1, 334 aa)
- BirA2, Biotin-protein ligase (COG0340; EC 6.3.4.15): FTRAC_RS09200 (WP_013453963.1, 244 aa)
Not found in this genome: CypX (COG2124), BioW (COG1424)

Pathway or system: Biotin biosynthesis.
